Siroheme biosynthesis in Microbulbifer aggregans

Class: Porphyrin-containing compound metabolism. Proteins placed by automatic annotation (unreviewed entries).

Sub-pathway: precorrin-2 from uroporphyrinogen III
Step 1 of 1: uroporphyrinogen-III C-methyltransferase (EC 2.1.1.107); precorrin-2 dehydrogenase (EC 1.3.1.76); sirohydrochlorin ferrochelatase (EC 4.99.1.4). Genes: cysG (AUP74_02574, A0A1C9W9Y8)
  uroporphyrinogen III + 2 S-adenosyl-L-methionine = precorrin-2 + 2 S-adenosyl-L-homocysteine + H(+) [RHEA:32459]
  precorrin-2 + NAD(+) = sirohydrochlorin + NADH + 2 H(+) [RHEA:15613]
  siroheme + 2 H(+) = sirohydrochlorin + Fe(2+) [RHEA:24360]
